A KEGG organism pathway
Organism: Rhizobium grahamii (Prokaryotes > Bacteria > Alphaproteobacteria > Rhizobium)
Projected from a reference pathway through KEGG orthologs, so not all of it need apply to this organism.

Reaction sequence 1
1. Uroporphyrinogen III => Precorrin 2. 2 S-Adenosyl-L-methionine + Uroporphyrinogen III <=> 2 S-Adenosyl-L-homocysteine + Precorrin 2 (R03194, EC 2.1.1.107). Catalysed by uroporphyrin-III C-methyltransferase / precorrin-2 dehydrogenase / sirohydrochlorin ferrochelatase: cobA (FZ934_06195), cobA (FZ934_24645); uroporphyrin-III C-methyltransferase: cobA (FZ934_08155).
2. Precorrin 2 => Precorrin 3A. S-Adenosyl-L-methionine + Precorrin 2 <=> S-Adenosyl-L-homocysteine + Precorrin 3A + H+ (R03948, EC 2.1.1.130). Catalysed by precorrin-2/cobalt-factor-2 C20-methyltransferase: FZ934_26135.
3. Precorrin 3A => Precorrin 3B. Precorrin 3A + Oxygen + NADH + H+ <=> Precorrin 3B + NAD+ + H2O (R05217, EC 1.14.13.83). Catalysed by precorrin-3B synthase: cobG (FZ934_26145).
4. Precorrin 3B => Precorrin 4. S-Adenosyl-L-methionine + Precorrin 3B <=> S-Adenosyl-L-homocysteine + Precorrin 4 (R05180, EC 2.1.1.131). Catalysed by precorrin-3B C17-methyltransferase / cobalt-factor III methyltransferase: FZ934_26130.
5. Precorrin 4 => Precorrin 5. S-Adenosyl-L-methionine + Precorrin 4 <=> S-Adenosyl-L-homocysteine + Precorrin 5 (R05181, EC 2.1.1.133). Catalysed by precorrin-4/cobalt-precorrin-4 C11-methyltransferase: cobM (FZ934_26115).
6. Precorrin 5 => Precorrin 6X. Precorrin 6X + Acetate + S-Adenosyl-L-homocysteine <=> Precorrin 5 + S-Adenosyl-L-methionine + H2O (R05219, EC 2.1.1.152). Catalysed by precorrin-6A synthase: FZ934_26150.
7. Precorrin 6X => Precorrin 6Y. Precorrin 6Y + NADP+ <=> Precorrin 6X + NADPH + H+ (R05150, EC 1.3.1.54). Catalysed by precorrin-6A/cobalt-precorrin-6A reductase: FZ934_26125.
8. Precorrin 6Y => Precorrin 8X. 2 S-Adenosyl-L-methionine + Precorrin 6Y <=> 2 S-Adenosyl-L-homocysteine + Precorrin 8X + CO2 (R05149, EC 2.1.1.132). Catalysed by precorrin-6B C5,15-methyltransferase / cobalt-precorrin-6B C5,C15-methyltransferase: cbiE (FZ934_26120).
9. Precorrin 8X <=> Hydrogenobyrinate (R05177, EC 5.4.99.61). Catalysed by precorrin-8X/cobalt-precorrin-8 methylmutase: FZ934_26140.
10. Hydrogenobyrinate => Hydrogenobyrinate a,c diamide. Hydrogenobyrinate + 2 L-Glutamine + 2 ATP + 2 H2O <=> Hydrogenobyrinate a,c diamide + 2 Orthophosphate + 2 L-Glutamate + 2 ADP (R05224, EC 6.3.5.9). Catalysed by cobyrinic acid a,c-diamide synthase: FZ934_08150.
11. Hydrogenobyrinate a,c diamide => Cob(II)yrinate a,c diamide. Hydrogenobyrinate a,c diamide + Cobalt ion + ATP + H2O <=> Cob(II)yrinate a,c diamide + Orthophosphate + ADP + H+ (R05227, EC 6.6.1.2). Catalysed by cobaltochelatase CobS: cobS (FZ934_14595); cobaltochelatase CobT: cobT (FZ934_14600).

Reaction sequence 2 (genes listed for only part of it)
1. Uroporphyrinogen III => Precorrin 2. Reaction R03194 (cobA), as in step 1 of reaction sequence 1.
2. Precorrin 2 => Sirohydrochlorin. Precorrin 2 + NAD+ <=> Sirohydrochlorin + NADH + H+ (R03947, EC 1.3.1.76). Catalysed by uroporphyrin-III C-methyltransferase / precorrin-2 dehydrogenase / sirohydrochlorin ferrochelatase: cobA.
3. Sirohydrochlorin => Cobalt-sirohydrochlorin. Reaction R05807. No gene is listed for this step.
4. Cobalt-sirohydrochlorin => Cobalt-factor III. Cobalt-sirohydrochlorin + S-Adenosyl-L-methionine <=> Cobalt-factor III + S-Adenosyl-L-homocysteine (R05808, EC 2.1.1.151). Catalysed by precorrin-2/cobalt-factor-2 C20-methyltransferase: FZ934_26135.
5. Cobalt-factor III => Cobalt-precorrin 4. S-Adenosyl-L-methionine + Cobalt-factor III + Reduced acceptor <=> S-Adenosyl-L-homocysteine + Cobalt-precorrin 4 + Acceptor (R11580, EC 2.1.1.272). Catalysed by precorrin-3B C17-methyltransferase / cobalt-factor III methyltransferase: FZ934_26130.
6. Cobalt-precorrin 4 => Cobalt-precorrin 5A. Cobalt-precorrin 4 + S-Adenosyl-L-methionine <=> Cobalt-precorrin 5A + S-Adenosyl-L-homocysteine (R05810, EC 2.1.1.271). Catalysed by precorrin-4/cobalt-precorrin-4 C11-methyltransferase: cobM.
7. Cobalt-precorrin 5A => Cobalt-precorrin 5B. Cobalt-precorrin 5A + H2O <=> Cobalt-precorrin 5B + Acetaldehyde (R07772, EC 3.7.1.12). Catalysed by cobalt-precorrin 5A hydrolase: FZ934_08165.
8. Cobalt-precorrin 5B => Cobalt-precorrin 6. Reaction R07773. No gene is listed for this step.
9. Cobalt-precorrin 6 => Cobalt-dihydro-precorrin 6. Cobalt-precorrin 6 + NADH + H+ <=> Cobalt-dihydro-precorrin 6 + NAD+ (R05812, EC 1.3.1.106). Catalysed by precorrin-6A/cobalt-precorrin-6A reductase: FZ934_26125.
10. Cobalt-dihydro-precorrin 6 => Cobalt-precorrin 7. Cobalt-dihydro-precorrin 6 + S-Adenosyl-L-methionine <=> Cobalt-precorrin 7 + S-Adenosyl-L-homocysteine + CO2 (R07774, EC 2.1.1.196). Catalysed by precorrin-6B C5,15-methyltransferase / cobalt-precorrin-6B C5,C15-methyltransferase: cbiE.
11. Cobalt-precorrin 7 => Cobalt-precorrin 8. Cobalt-precorrin 7 + S-Adenosyl-L-methionine <=> Cobalt-precorrin 8 + S-Adenosyl-L-homocysteine (R07775, EC 2.1.1.289). Catalysed by precorrin-6B C5,15-methyltransferase / cobalt-precorrin-6B C5,C15-methyltransferase: cbiE.
12. Cobalt-precorrin 8 <=> Cobyrinate (R05814, EC 5.4.99.60). Catalysed by precorrin-8X/cobalt-precorrin-8 methylmutase: FZ934_26140.
13. Cobyrinate => Cob(II)yrinate a,c diamide. Cobyrinate + 2 L-Glutamine + 2 ATP + 2 H2O <=> Cob(II)yrinate a,c diamide + 2 L-Glutamate + 2 ADP + 2 Orthophosphate (R05815, EC 6.3.5.11). Catalysed by cobyrinic acid a,c-diamide synthase: FZ934_08150.

Reaction sequence 3 (genes listed for only part of it)
1. L-Glutamate => L-Glutamyl-tRNA(Glu). tRNA(Glu) + L-Glutamate + ATP <=> L-Glutamyl-tRNA(Glu) + Diphosphate + AMP (R05578, EC 6.1.1.17). Catalysed by glutamyl-tRNA synthetase: FZ934_14080.
2. L-Glutamyl-tRNA(Glu) => (S)-4-Amino-5-oxopentanoate. Reaction R04109. No gene is listed for this step.
3. (S)-4-Amino-5-oxopentanoate => 5-Aminolevulinate. 5-Aminolevulinate <=> (S)-4-Amino-5-oxopentanoate (R02272, EC 5.4.3.8). Catalysed by glutamate-1-semialdehyde 2,1-aminomutase: FZ934_17450.
4. 5-Aminolevulinate => Porphobilinogen. 2 5-Aminolevulinate <=> Porphobilinogen + 2 H2O (R00036, EC 4.2.1.24). Catalysed by porphobilinogen synthase: hemB (FZ934_04110).
5. Porphobilinogen => Hydroxymethylbilane. 4 Porphobilinogen + H2O <=> Hydroxymethylbilane + 4 Ammonia (R00084, EC 2.5.1.61). Catalysed by hydroxymethylbilane synthase: hemC (FZ934_15195), hemC (FZ934_20700).
6. Hydroxymethylbilane => Uroporphyrinogen III. Hydroxymethylbilane <=> Uroporphyrinogen III + H2O (R03165, EC 4.2.1.75). Catalysed by uroporphyrinogen-III synthase: FZ934_15200.
7. Uroporphyrinogen III => Coproporphyrinogen III. Uroporphyrinogen III <=> Coproporphyrinogen III + 4 CO2 (R03197, EC 4.1.1.37). Catalysed by uroporphyrinogen decarboxylase: FZ934_16375, FZ934_20380.
8. Coproporphyrinogen III => Protoporphyrinogen IX. Coproporphyrinogen III + Oxygen <=> Protoporphyrinogen IX + 2 CO2 + 2 H2O (R03220, EC 1.3.3.3). Catalysed by coproporphyrinogen III oxidase: hemF (FZ934_10420). Alternatively: Coproporphyrinogen III + 2 S-Adenosyl-L-methionine <=> Protoporphyrinogen IX + 2 CO2 + 2 L-Methionine + 2 5'-Deoxyadenosine (R06895, EC 1.3.98.3). Catalysed by oxygen-independent coproporphyrinogen III oxidase: hemN (FZ934_20355).
9. Protoporphyrinogen IX => Protoporphyrin. Protoporphyrinogen IX + 3 Acceptor <=> Protoporphyrin + 3 Reduced acceptor (R12605, EC 1.3.99.-). Catalysed by protoporphyrinogen IX oxidase: hemJ (FZ934_16370).
10. Protoporphyrin => Heme. Protoporphyrin + Fe2+ <=> Heme + 2 H+ (R00310, EC 4.98.1.1). Catalysed by protoporphyrin/coproporphyrin ferrochelatase: FZ934_13355.

Reaction sequence 4 (genes listed for only part of it)
1. Cob(II)yrinate a,c diamide => Adenosyl cobyrinate a,c diamide. 2 ATP + 2 Cob(II)yrinate a,c diamide + [Reduced NADPH---hemoprotein reductase] <=> 2 Triphosphate + 2 Adenosyl cobyrinate a,c diamide + [Oxidized NADPH---hemoprotein reductase] (R12184, EC 2.5.1.17). Catalysed by cob(I)alamin adenosyltransferase: FZ934_14850; cob(I)alamin adenosyltransferase: cobO (FZ934_08180).
2. Adenosyl cobyrinate a,c diamide => Adenosyl cobyrinate hexaamide. Adenosyl cobyrinate a,c diamide + 4 L-Glutamine + 4 ATP + 4 H2O <=> Adenosyl cobyrinate hexaamide + 4 L-Glutamate + 4 Orthophosphate + 4 ADP (R05225, EC 6.3.5.10). Catalysed by adenosylcobyric acid synthase: FZ934_08205.
3. Adenosyl cobyrinate hexaamide => Adenosyl cobinamide. ATP + Adenosyl cobyrinate hexaamide + (R)-1-Aminopropan-2-ol <=> ADP + Orthophosphate + Adenosyl cobinamide (R07302, EC 6.3.1.10). Catalysed by adenosylcobinamide-phosphate synthase: FZ934_08140.
4. Adenosyl cobinamide => Adenosyl cobinamide phosphate. Adenosyl cobinamide + ATP <=> Adenosyl cobinamide phosphate + ADP (R05221, EC 2.7.1.156). Catalysed by adenosylcobinamide kinase / adenosylcobinamide-phosphate guanylyltransferase: cobU (FZ934_08195). Alternatively: Adenosyl cobinamide + GTP <=> Adenosyl cobinamide phosphate + GDP (R06558, EC 2.7.1.156). Catalysed by adenosylcobinamide kinase / adenosylcobinamide-phosphate guanylyltransferase: cobU.
  Alternative to steps 3-4: Adenosyl cobyrinate hexaamide => Adenosyl cobinamide phosphate. Adenosyl cobyrinate hexaamide + D-1-Aminopropan-2-ol O-phosphate + ATP <=> Adenosyl cobinamide phosphate + ADP + Orthophosphate (R06529, EC 6.3.1.10). Catalysed by adenosylcobinamide-phosphate synthase: FZ934_08140.
5. Adenosyl cobinamide phosphate => Adenosine-GDP-cobinamide. Adenosyl cobinamide phosphate + GTP <=> Adenosine-GDP-cobinamide + Diphosphate (R05222, EC 2.7.7.62). Catalysed by adenosylcobinamide kinase / adenosylcobinamide-phosphate guanylyltransferase: cobU.
6. New starting compound: Dimethylbenzimidazole => N1-(5-Phospho-alpha-D-ribosyl)-5,6-dimethylbenzimidazole. Nicotinate D-ribonucleotide + Dimethylbenzimidazole <=> Nicotinate + N1-(5-Phospho-alpha-D-ribosyl)-5,6-dimethylbenzimidazole + H+ (R04148, EC 2.4.2.21). Catalysed by nicotinate-nucleotide--dimethylbenzimidazole phosphoribosyltransferase: cobT (FZ934_07680).
7. N1-(5-Phospho-alpha-D-ribosyl)-5,6-dimethylbenzimidazole => alpha-Ribazole. Reaction R04594. No gene is listed for this step.
8. Adenosine-GDP-cobinamide + alpha-Ribazole => Cobamide coenzyme. Cobamide coenzyme + GMP <=> Adenosine-GDP-cobinamide + alpha-Ribazole (R05223, EC 2.7.8.26). Catalysed by adenosylcobinamide-GDP ribazoletransferase: FZ934_07685.

Further reactions
  Coproporphyrin III => Fe-coproporphyrin III. Fe-coproporphyrin III + 2 H+ <=> Coproporphyrin III + Fe2+ (R11329, EC 4.99.1.9). Catalysed by protoporphyrin/coproporphyrin ferrochelatase: FZ934_13355.
  Glycine => 5-Aminolevulinate. Succinyl-CoA + Glycine <=> 5-Aminolevulinate + CoA + CO2 (R00830, EC 2.3.1.37). Catalysed by 5-aminolevulinate synthase: hemA (FZ934_20640).
  Sirohydrochlorin => Siroheme. Siroheme + 2 H+ <=> Fe2+ + Sirohydrochlorin (R02864, EC 4.99.1.4). Catalysed by uroporphyrin-III C-methyltransferase / precorrin-2 dehydrogenase / sirohydrochlorin ferrochelatase: cobA.
  Cob(II)yrinate a,c diamide => Cob(I)yrinate a,c diamide. 2 Cob(II)yrinate a,c diamide + Reduced FMN <=> 2 Cob(I)yrinate a,c diamide + FMN + 2 H+ (R05218, EC 1.16.8.-). Catalysed by cob(II)yrinic acid a,c-diamide reductase: FZ934_07135.
  Cob(I)yrinate a,c diamide => Adenosyl cobyrinate a,c diamide. Cob(I)yrinate a,c diamide + ATP <=> Adenosyl cobyrinate a,c diamide + Triphosphate (R05220, EC 2.5.1.17). Catalysed by cob(I)alamin adenosyltransferase: FZ934_14850; cob(I)alamin adenosyltransferase: cobO.
  Uroporphyrinogen I => Coproporphyrinogen I. Uroporphyrinogen I <=> Coproporphyrinogen I + 4 CO2 (R04972, EC 4.1.1.37). Catalysed by uroporphyrinogen decarboxylase: FZ934_16375, FZ934_20380.
  Fe2+ => Fe3+. Oxygen + 4 Fe2+ + 4 H+ <=> 4 Fe3+ + 2 H2O (R00078, EC 1.16.3.1). Catalysed by bacterioferritin: bfr (FZ934_16005).
  Heme => Heme O. Heme + H2O + trans,trans-Farnesyl diphosphate <=> Heme O + Diphosphate (R07411, EC 2.5.1.141). Catalysed by heme o synthase: FZ934_01810.
  Heme => Biliverdin-IX-delta + Fe2+. Heme + 3 Reduced acceptor + 3 Oxygen <=> Biliverdin-IX-delta + CO + Fe2+ + 3 Acceptor + 3 H2O (R11816, EC 1.14.99.58). Catalysed by heme oxygenase (biliverdin-IX-beta and delta-forming): FZ934_10620.
  Heme => Biliverdin-IX-beta + Fe2+. Heme + 3 Reduced acceptor + 3 Oxygen <=> Biliverdin-IX-beta + CO + Fe2+ + 3 Acceptor + 3 H2O (R11817, EC 1.14.99.58). Catalysed by heme oxygenase (biliverdin-IX-beta and delta-forming): FZ934_10620.
  Cob(I)alamin => Cobamide coenzyme. ATP + Cob(I)alamin <=> Triphosphate + Cobamide coenzyme (R01492, EC 2.5.1.17). Catalysed by cob(I)alamin adenosyltransferase: FZ934_14850; cob(I)alamin adenosyltransferase: cobO.
  Cobinamide => Adenosyl cobinamide. ATP + Cobinamide <=> Triphosphate + Adenosyl cobinamide (R07268, EC 2.5.1.17). Catalysed by cob(I)alamin adenosyltransferase: FZ934_14850; cob(I)alamin adenosyltransferase: cobO.

Other genes on the map
  FZ934_04375: heme

Name of this pathway: Porphyrin metabolism - Rhizobium grahamii
KEGG pathway rgr00860
Class: Metabolism > Metabolism of cofactors and vitamins
